L-proline biosynthesis in Streptomyces lasalocidi

Class: Amino-acid biosynthesis. Proteins placed by automatic annotation (unreviewed entries).

Sub-pathway: L-glutamate 5-semialdehyde from L-glutamate
Step 1 of 2: glutamate 5-kinase (EC 2.7.2.11). Genes: proB (E4U91_11885, A0A4U5WH69), proB (E4U91_29215, A0A4U5WWL9)
  L-glutamate + ATP = L-glutamyl 5-phosphate + ADP [RHEA:14877]
Step 2 of 2: glutamate-5-semialdehyde dehydrogenase (EC 1.2.1.41). Genes: proA (E4U91_11875, A0A4U5WI78), proA (E4U91_29205, A0A4U5WNL6)
  L-glutamate 5-semialdehyde + phosphate + NADP(+) = L-glutamyl 5-phosphate + NADPH + H(+) [RHEA:19541]

Sub-pathway: L-proline from L-glutamate 5-semialdehyde
Step 1 of 1: pyrroline-5-carboxylate reductase (EC 1.5.1.2). Genes: proC (E4U91_19635, A0A4U5WJV6)
  L-proline + NADP(+) = (S)-1-pyrroline-5-carboxylate + NADPH + 2 H(+) [RHEA:14109]
  L-proline + NAD(+) = (S)-1-pyrroline-5-carboxylate + NADH + 2 H(+) [RHEA:14105]

Not placed at a step:
Other members. Genes: rocD (E4U91_05185, A0A4U5WD10)
